MapMan bin: Chromatin organisation > post-translational histone modification > histone acetylation > NuA4 histone acetyltransferase complex > Piccolo module > acetyltransferase component HAM
Species: Physcomitrium patens
Database: MapMan bin assignment (PLAZA 5.0)
Identifier: 12.3.1.1.1.3
Parent bin: Chromatin organisation > post-translational histone modification > histone acetylation > NuA4 histone acetyltransferase complex > Piccolo module

Genes assigned to this bin (2):
- LOC112281610 (putative MYST-like histone acetyltransferase 1)
- LOC112294074 (histone acetyltransferase of the MYST family 1)
